Uracil degradation via oxidative pathway in Streptomonospora litoralis

Class: Pyrimidine metabolism. Proteins placed by automatic annotation (unreviewed entries).

Sub-pathway: malonate and urea from uracil
Step 2 of 3: barbiturase (EC 3.5.2.1). Genes: bar (EKD16_19160, A0A4P6Q4L3)
  barbiturate + H2O = 3-oxo-3-ureidopropanoate [RHEA:18653]
